Pathway: Hormone signaling - Ixodes scapularis (black-legged tick)
KEGG pathway isc04081
Organism: Ixodes scapularis (black-legged tick) (Eukaryotes > Animals > other Arthropods > Chelicerates)
Genes are placed on KEGG's reference pathway by orthology. The organism may not use every step.
Class: Environmental Information Processing > Signaling molecules and interaction

Interactions and regulation (reference wiring, genes placed by orthology):
Gbeta13F group (Gbeta13F, Gbeta5, 8032007 [GNAQ], 8051409 [GNAQ]) activates norpA/Plc21C.
Urodilatin activates 8038704 [NPR1]/8043723 [NPR1].
8038704 [NPR1]/8043723 [NPR1] activates 3',5'-Cyclic GMP.
3',5'-Cyclic GMP activates for/8030317 [PRKG1].
8031179 [GNRHR]/8031792 [GNRHR] activates Gbeta13F group and Galphas/Gbeta13F/Gbeta5.
Galphas/Gbeta13F/Gbeta5 activates Ac13E/8038026 [ADCY5].
Ac13E/8038026 [ADCY5] activates 3',5'-Cyclic AMP.
3',5'-Cyclic AMP activates Pka-C1.
Galphai group (Galphai, Galphao, Gbeta13F, Gbeta5) inhibits Ac13E/8038026 [ADCY5].
8043854 [HCRTR2] activates Gbeta13F group and Galphas/Gbeta13F/Gbeta5.
Dopamine activates 8025504 [DRD1].
8025504 [DRD1] activates Galphas/Gbeta13F/Gbeta5.
8025504 [DRD1] activates Gbeta13F group.
Galphai group activates Nos.
3',5'-Cyclic AMP activates Epac.
Gbeta13F/Gbeta5 activates 8026331 [RHOA]/8053241 [RHOA].
Mad activates Med.
8031956 [SRC] activates 8042151 [PIK3CA_B_D].

Genes:
8032007: guanine nucleotide-binding protein G(q) subunit alpha isoform X1 [K04634]
8051409: guanine nucleotide-binding protein G(q) subunit alpha-like [K04634]
Gbeta13F (8035476): guanine nucleotide-binding protein G(I)/G(S)/G(T) subunit beta-1 [K04536]
Gbeta5 (120850058): guanine nucleotide-binding protein subunit beta-5 isoform X1 [K04539]
norpA (8025439): 1-phosphatidylinositol 4,5-bisphosphate phosphodiesterase isoform X2 [K05858; EC 3.1.4.11]
Plc21C (8025440): 1-phosphatidylinositol 4,5-bisphosphate phosphodiesterase classes I and II [K05858; EC 3.1.4.11]
Galphas (115316093): guanine nucleotide-binding protein G(s) subunit alpha isoform X1 [K04632]
8038026: adenylate cyclase type 5 isoform X1 [K08045; EC 4.6.1.1]
Ac13E (8035824): adenylate cyclase type 9 [K08049; EC 4.6.1.1]
Pka-C1 (8026095): cAMP-dependent protein kinase catalytic subunit 1 isoform X3 [K04345; EC 2.7.11.11]
Galphai (8034422): guanine nucleotide-binding protein G(i) subunit alpha [K04630]
Galphao (8026872): guanine nucleotide-binding protein G(o) subunit alpha [K04534]
8031179: gonadotropin-releasing hormone II receptor [K04280]
8031792: gonadotropin-releasing hormone II receptor [K04280]
8043854: orexin receptor type 2 [K04239]
Stat92E (8053058): signal transducer and activator of transcription 5B isoform X1 [K11224]
Epac (8043730): rap guanine nucleotide exchange factor 4 isoform X1 [K04351]
8031956: LOW QUALITY PROTEIN: tyrosine-protein kinase SRK3 [K05704; EC 2.7.10.2]
8038704: atrial natriuretic peptide receptor 1-like [K12323; EC 4.6.1.2]
8043723: atrial natriuretic peptide receptor 1 [K12323; EC 4.6.1.2]
8030317: cGMP-dependent protein kinase, isozyme 1 [K07376; EC 2.7.11.12]
for (8039166): cGMP-dependent protein kinase 1 isoform X2 [K07376; EC 2.7.11.12]
8025504: dopamine receptor 1 isoform X1 [K04144]
Nos (8028726): nitric oxide synthase-like protein [K13240; EC 1.14.13.39]
8042151: phosphatidylinositol 4,5-bisphosphate 3-kinase catalytic subunit alpha isoform [K00922; EC 2.7.1.153]
8026331: ras-like GTP-binding protein Rho1 [K04513]
8053241: ras-like GTP-binding protein Rho1 [K04513]
Mad (8037499): protein mothers against dpp isoform X3 [K04676]
Med (8054049): mothers against decapentaplegic homolog 4 isoform X1 [K04501]
120837920: adiponectin receptor protein [K07297]
8052092: adiponectin receptor protein [K07297]
